L-threonine degradation via oxydo-reductase pathway in Tuwongella immobilis

Class: Amino-acid degradation. Proteins placed by automatic annotation (unreviewed entries).

Sub-pathway: glycine from L-threonine
Step 2 of 2: glycine C-acetyltransferase (EC 2.3.1.29). Genes: kbl (GMBLW1_27260, A0A6C2YIN8)
  glycine + acetyl-CoA = (2S)-2-amino-3-oxobutanoate + CoA [RHEA:20736]
